Organism: Prosthecobacter debontii. Proteins placed by automatic annotation (unreviewed entries).

Sub-pathway: S-methyl-5-thio-alpha-D-ribose 1-phosphate from S-methyl-5'-thioadenosine (phosphorylase route)
Step 1 of 1: S-methyl-5'-thioadenosine phosphorylase (EC 2.4.2.28). Genes: mtnP (SAMN02745166_00254, A0A1T4WHN9)
  S-methyl-5'-thioadenosine + phosphate = 5-(methylsulfanyl)-alpha-D-ribose 1-phosphate + adenine [RHEA:11852]

Sub-pathway: L-methionine from S-methyl-5-thio-alpha-D-ribose 1-phosphate
Step 1 of 6: S-methyl-5-thioribose-1-phosphate isomerase (EC 5.3.1.23). Genes: mtnA (SAMN02745166_01027, A0A1T4X515)
  5-(methylsulfanyl)-alpha-D-ribose 1-phosphate = 5-(methylsulfanyl)-D-ribulose 1-phosphate [RHEA:19989]

Pathway: L-methionine biosynthesis via salvage pathway (amino-acid biosynthesis) in Prosthecobacter debontii.
